Pathway: Sphingolipid metabolism - Paenibacillus macerans
KEGG pathway pmae00600
Organism: Paenibacillus macerans (Prokaryotes > Bacteria > Bacilli > Paenibacillus)
The steps and any description are KEGG's general ones. This genome's genes are matched to them by orthology.
Only part of this genome's gene assignments is listed here.
Class: Metabolism > Lipid metabolism

Reactions
  Digalactosylceramide => Galactosylceramide. Digalactosylceramide + H2O <=> Galactosylceramide + D-Galactose (R04019, EC 3.2.1.22). Catalysed by alpha-galactosidase: LMZ02_03005, LMZ02_24040.
  Sulfatide => Galactosylceramide. Sulfatide + H2O <=> Galactosylceramide + Sulfate (R04856, EC 3.1.6.1). Catalysed by arylsulfatase: LMZ02_16925.
  Lactosylceramide => Glucosylceramide. Lactosylceramide + H2O <=> Glucosylceramide + D-Galactose (R03355, EC 3.2.1.23). Catalysed by beta-galactosidase: LMZ02_30265.
  alpha-D-Galactosyl-(1->4)-beta-D-galactosyl-(1->4)-beta-D-glucosyl-(1<->1)-ceramide => Lactosylceramide. alpha-D-Galactosyl-(1->4)-beta-D-galactosyl-(1->4)-beta-D-glucosyl-(1<->1)-ceramide + H2O <=> D-Galactose + Lactosylceramide (R03618, EC 3.2.1.22). Catalysed by alpha-galactosidase: LMZ02_03005, LMZ02_24040.
